Organism: Blastococcus xanthinilyticus. Proteins placed by automatic annotation (unreviewed entries).

Sub-pathway: pyridoxine 5'-phosphate from D-erythrose 4-phosphate
Step 3 of 5: phosphoserine transaminase (EC 2.6.1.52). Genes: serC (BD833_11043, A0A5S5CTI9)
  O-phospho-L-serine + 2-oxoglutarate = 3-phosphooxypyruvate + L-glutamate [RHEA:14329]
  4-(phosphooxy)-L-threonine + 2-oxoglutarate = (R)-3-hydroxy-2-oxo-4-phosphooxybutanoate + L-glutamate [RHEA:16573]

Pathway: pyridoxine 5'-phosphate biosynthesis (cofactor biosynthesis) in Blastococcus xanthinilyticus.
